Pathway: Protein export - Cytobacillus firmus
KEGG pathway cfir03060
Organism: Cytobacillus firmus (Prokaryotes > Bacteria > Bacilli > Cytobacillus)
The steps and any description are KEGG's general ones. This genome's genes are matched to them by orthology.
Class: Genetic Information Processing > Folding, sorting and degradation

[Genes]
  secY (NAF01_00800): preprotein translocase subunit SecY [K03076]
  secE (NAF01_00625): preprotein translocase subunit SecE [K03073]
  secG (NAF01_21870): preprotein translocase subunit SecG [K03075]
  secDF (NAF01_19255): protein translocase subunit SecDF [K12257]
  yajC (NAF01_19280): preprotein translocase subunit YajC [K03210]
  yidC (NAF01_11685): membrane protein insertase YidC [K03217]
  spoIIIJ (NAF01_24895): YidC family membrane integrase SpoIIIJ [K03217]
  secA (NAF01_22425): preprotein translocase subunit SecA [K03070; EC 7.4.2.8]
  ffh (NAF01_09075): signal recognition particle protein [K03106; EC 3.6.5.4]
  ffs (NAF01_00130): signal recognition particle sRNA large type [K01983]
  ftsY (NAF01_09025): signal recognition particle-docking protein FtsY [K03110]
  NAF01_02210: twin-arginine translocase TatA/TatE family subunit [K03116]
  NAF01_04840: twin-arginine translocase TatA/TatE family subunit [K03116]
  tatA (NAF01_05110): twin-arginine translocase TatA/TatE family subunit [K03116]
  tatA (NAF01_07695): twin-arginine translocase TatA/TatE family subunit [K03116]
  NAF01_16920: twin-arginine translocase TatA/TatE family subunit [K03116]
  tatC (NAF01_04845): twin-arginine translocase subunit TatC [K03118]
  tatC (NAF01_05105): twin-arginine translocase subunit TatC [K03118]
  tatC (NAF01_16915): twin-arginine translocase subunit TatC [K03118]
  lepB (NAF01_04605): signal peptidase I [K03100; EC 3.4.21.89]
  lepB (NAF01_06855): signal peptidase I [K03100; EC 3.4.21.89]
  lepB (NAF01_09110): signal peptidase I [K03100; EC 3.4.21.89]
  lspA (NAF01_08820): signal peptidase II [K03101; EC 3.4.23.36]
  NAF01_12910: signal peptidase I [K13280; EC 3.4.21.89]
  NAF01_24410: signal peptidase I [K13280; EC 3.4.21.89]
